MapMan bin: RNA processing > pre-mRNA splicing > U2-type-intron-specific major spliceosome > U5 small nuclear ribonucleoprotein particle (snRNP) > protein factor (PRPF8/SUS2)
Species: Miscanthus sinensis
Database: MapMan bin assignment (PLAZA 5.0)
Identifier: 16.2.1.4.4
Parent bin: RNA processing > pre-mRNA splicing > U2-type-intron-specific major spliceosome > U5 small nuclear ribonucleoprotein particle (snRNP)

Genes assigned to this bin (2):
- Misin19G055000
- Misin18G056500
